# Lysosome - Mollisia scopiformis
KEGG pathway psco04142
Organism: Mollisia scopiformis (Eukaryotes > Fungi > Ascomycetes > Leotiomycetes)
The steps and any description are KEGG's general ones. This genome's genes are matched to them by orthology.
Class: Cellular Processes > Transport and catabolism

Lysosomes are membrane-delimited organelles in animal cells serving as the cell's main digestive compartment to which all sorts of macromolecules are delivered for degradation. They contain more than 40 hydrolases in an acidic environment (pH of about 5). After synthesis in the ER, lysosomal enzymes are decorated with mannose-6-phosphate residues, which are recognized by mannose-6-phosphate receptors in the trans-Golgi network. They are packaged into clathrin-coated vesicles and are transported to late endosomes. Substances for digestion are acquired by the lysosomes via a series of processes including endocytosis, phagocytosis, and autophagy.

Genes
LY89DRAFT_552053: clathrin heavy chain [K04646]
LY89DRAFT_708143: Adaptor protein complex AP-2 alpha subunit [K11824]
LY89DRAFT_82815: Adaptor protein complex beta subunit [K11825]
LY89DRAFT_687775: AP-2 complex subunit MU [K11826]
LY89DRAFT_645934: clathrin coat assembly protein [K11827]
LY89DRAFT_619608: Adaptor protein complex AP-3 delta subunit [K12396]
LY89DRAFT_707642: ARM repeat-containing protein [K12397]
LY89DRAFT_618049: uncharacterized protein [K12398]
LY89DRAFT_159996: AP-3 complex subunit sigma [K12399]
LY89DRAFT_681619: mannose 6-phosphate receptor domain-containing protein [K10089]
LY89DRAFT_770874: Adaptor protein complex AP-1 gamma subunit [K12391]
LY89DRAFT_686463: Adaptor protein complex beta subunit [K12392]
LY89DRAFT_645084: putative AP-1 adaptor complex subunit MU [K12393]
LY89DRAFT_737289: Adaptor protein complex sigma subunit [K12394]
LY89DRAFT_595638: VHS-domain-containing protein [K12404]
LY89DRAFT_699290: protein btn-1 [K12389]
LY89DRAFT_778754: uncharacterized protein [K12389]
LY89DRAFT_46642: vacuolar protein sorting-associated protein [K18467]
LY89DRAFT_660330: vacuolar protein sorting-associated protein 35 [K18468]
LY89DRAFT_730334: vacuolar protein sorting-associated protein 26B-A [K18466]
LY89DRAFT_715170: uncharacterized protein [K07897; EC 3.6.5.2]
LY89DRAFT_702807: vacuolar ATP synthase catalytic subunit A [K02145; EC 7.1.2.2]
LY89DRAFT_651501: vacuolar ATP synthase subunit B [K02147]
LY89DRAFT_694945: vacuolar ATP synthase-like protein subunit C 1 [K02148]
LY89DRAFT_632368: ATPase [K02149]
LY89DRAFT_777267: vacuolar ATP synthase subunit E [K02150]
LY89DRAFT_710614: V-type proton ATPase subunit F [K02151]
LY89DRAFT_683982: V-type proton ATPase-like protein subunit G [K02152]
LY89DRAFT_639907: ARM repeat-containing protein [K02144]
LY89DRAFT_686183: V0/A0 complex, 116-kDa subunit of ATPase [K02154]
LY89DRAFT_707650: putative V-ATPase proteolipid subunit Ppa1 [K03661]
LY89DRAFT_625174: vacuolar atp synthase 16 kda proteolipid subunit [K02155]
LY89DRAFT_684069: vacuolar H+ ATP synthase-like protein 16 kDa proteolipid subunit [K02155]
LY89DRAFT_690293: vacuolar ATP synthase-like protein 16 kDa proteolipid subunit [K02155]
LY89DRAFT_708188: vacuolar ATP synthase subunit D [K02146]
LY89DRAFT_684880: uncharacterized protein [K02153]
LY89DRAFT_703703: WD repeat protein-like protein [K24155]
LY89DRAFT_692110: synaptobrevin-domain-containing protein [K08515]
LY89DRAFT_496515: P-loop containing nucleoside triphosphate hydrolase protein [K07955]
LY89DRAFT_738038: vacuolar protein sorting protein-like protein [K20179]
LY89DRAFT_638239: vacuolar protein-like protein sorting vps16 [K20180]
LY89DRAFT_786602: uncharacterized protein [K20181]
LY89DRAFT_636174: vacuolar protein sorting-associated protein-like protein 33A [K20182]
LY89DRAFT_591238: uncharacterized protein [K20183]
LY89DRAFT_689444: vacuolar assembly protein-like protein [K20184]
LY89DRAFT_779447: phosphatidylinositol 3-kinase-like protein tor2 [K07203; EC 2.7.11.1]
LY89DRAFT_590803: uncharacterized protein [K07204]
LY89DRAFT_688625: WD repeat-containing protein pop3 [K08266]
LY89DRAFT_292418: uncharacterized protein [K11137]
LY89DRAFT_642001: uncharacterized protein [K20403]
LY89DRAFT_684545: uncharacterized protein [K16185]
LY89DRAFT_737785: uncharacterized protein [K16186]
LY89DRAFT_602159: uncharacterized protein [K22913; EC 3.1.3.-]
LY89DRAFT_613904: uncharacterized protein [K00921; EC 2.7.1.150]
LY89DRAFT_623334: multidrug efflux transporter AcrB transmembrane domain-containing protein [K12385]
LY89DRAFT_735396: putative vacuolar protein sorting-associated protein 13 [K19525]
LY89DRAFT_635701: oxysterol-binding protein-like protein [K20456]
LY89DRAFT_772887: putative oxysterol-binding protein 1A [K20456]
LY89DRAFT_587110: uncharacterized protein [K20463]
LY89DRAFT_369252: uncharacterized protein [K15014]
LY89DRAFT_587980: uncharacterized protein [K14209]
LY89DRAFT_682607: amino acid transporter [K14209]
LY89DRAFT_701042: lysosomal L-cystine transporter-like protein [K12386]
LY89DRAFT_681515: putative carboxypeptidase Y like protein A [K13289; EC 3.4.16.5]
LY89DRAFT_108206: putative protease S8 tripeptidyl peptidase I [K01279; EC 3.4.14.9]
LY89DRAFT_360238: tripeptidyl-peptidase 1 precursor [K01279; EC 3.4.14.9]
LY89DRAFT_565423: subtilisin-like protein [K01279; EC 3.4.14.9]
LY89DRAFT_588285: uncharacterized protein [K01279; EC 3.4.14.9]
LY89DRAFT_618634: alkaline serine protease [K01279; EC 3.4.14.9]
LY89DRAFT_619683: subtilisin-like protein [K01279; EC 3.4.14.9]
LY89DRAFT_630884: subtilisin-like protein [K01279; EC 3.4.14.9]
LY89DRAFT_633625: putative alkaline serine protease AorO [K01279; EC 3.4.14.9]
LY89DRAFT_641751: subtilisin-like protein [K01279; EC 3.4.14.9]
LY89DRAFT_650703: subtilisin-like protein [K01279; EC 3.4.14.9]
LY89DRAFT_654181: subtilisin-like protein [K01279; EC 3.4.14.9]
LY89DRAFT_657455: subtilisin-like protein [K01279; EC 3.4.14.9]
LY89DRAFT_683782: subtilisin-like protein [K01279; EC 3.4.14.9]
LY89DRAFT_688270: uncharacterized protein [K01279; EC 3.4.14.9]
LY89DRAFT_691374: subtilisin-like protein [K01279; EC 3.4.14.9]
LY89DRAFT_692286: tripeptidyl peptidase-like protein [K01279; EC 3.4.14.9]
LY89DRAFT_697458: subtilisin-like protein [K01279; EC 3.4.14.9]
LY89DRAFT_698854: Pro-kumamolisin [K01279; EC 3.4.14.9]
LY89DRAFT_698947: uncharacterized protein [K01279; EC 3.4.14.9]
LY89DRAFT_712030: subtilisin-like protein [K01279; EC 3.4.14.9]
LY89DRAFT_716277: subtilisin-like protein [K01279; EC 3.4.14.9]
LY89DRAFT_716980: subtilisin-like protein [K01279; EC 3.4.14.9]
LY89DRAFT_741189: subtilisin-like protein [K01279; EC 3.4.14.9]
LY89DRAFT_750974: uncharacterized protein [K01279; EC 3.4.14.9]
LY89DRAFT_781207: putative alpha-N-acetylglucosaminidase [K01205; EC 3.2.1.50]
LY89DRAFT_572010: glycoside hydrolase family 29 protein [K01206; EC 3.2.1.51]
LY89DRAFT_572208: glycoside hydrolase [K01206; EC 3.2.1.51]
LY89DRAFT_683693: putative alpha-L-fucosidase [K01206; EC 3.2.1.51]
LY89DRAFT_692391: uncharacterized protein [K12373; EC 3.2.1.52]
LY89DRAFT_696787: glycoside hydrolase [K12373; EC 3.2.1.52]
LY89DRAFT_599037: putative beta-mannosidase [K01192; EC 3.2.1.25]
LY89DRAFT_676618: putative beta-mannosidase B [K01192; EC 3.2.1.25]
LY89DRAFT_682324: glycoside hydrolase family 2 protein [K01192; EC 3.2.1.25]
LY89DRAFT_745602: beta-mannosidase precursor [K01192; EC 3.2.1.25]
LY89DRAFT_682887: Arylsulphatase [K01137; EC 3.1.6.14]
LY89DRAFT_690202: alpha/beta-hydrolase [K01052; EC 3.1.1.13]
LY89DRAFT_719158: Metallo-dependent phosphatase [K14379; EC 3.1.3.2]
LY89DRAFT_365200: calcineurin-like phosphoesterase [K12350; EC 3.1.4.12]
LY89DRAFT_580202: uncharacterized protein [K12350; EC 3.1.4.12]
LY89DRAFT_734043: alpha/beta-hydrolase [K01074; EC 3.1.2.22]
LY89DRAFT_674149: acid protease [K28941; EC 3.4.23.29]
